Organism: Metamycoplasma hominis ATCC 23114. Proteins placed by automatic annotation (unreviewed entries).

Member: phosphatidylglycerol--prolipoprotein diacylglyceryl transferase (EC 2.5.1.145). Genes: Igt (MHO_3410, D1J8C9)
  L-cysteinyl-[prolipoprotein] + a 1,2-diacyl-sn-glycero-3-phospho-(1'-sn-glycerol) = an S-1,2-diacyl-sn-glyceryl-L-cysteinyl-[prolipoprotein] + sn-glycerol 1-phosphate + H(+) [RHEA:56712]

Pathway: lipoprotein biosynthesis (diacylglyceryl transfer) (protein modification) in Metamycoplasma hominis ATCC 23114.
